# Protein modification > phosphorylation > atypical protein kinase (ABC1)

Organism: Musa acuminata
Source: MapMan bin assignment (PLAZA 5.0)

Genes assigned to this bin (22):
Ma01_g06050 Ma04_g00100 Ma01_g04290 Ma06_g37160 Ma04_g25580 Ma11_g08280 Ma08_g22120 Ma10_g28870 Ma04_g25620 Ma06_g05340 Ma10_g03750 Ma01_g18850 Ma01_g23690 Ma04_g09240 Ma06_g05350 Ma04_g09950 Ma09_g11760 Ma06_g30900 Ma10_g01570 Ma09_g08770 Ma05_g00050 Ma01_g00220

Identifier: 18.4.22
Parent bin: Protein modification > phosphorylation
